One subsystem of 2804917.10 (emmamglass/ProbioticsAndWomensHealth), a genome-scale metabolic model of Corynebacterium pseudokroppenstedtii: 5 reactions and 4 genes.
The model file names no subsystems; reactions are grouped by the subsystem or pathway that their identifiers have in BiGG, VMH, KEGG or MetaCyc, so a group may be only a fragment of its pathway.
The model names genes by KEGG entries, such as cdp:CD241_0143. These are probably homologs, not this organism's own genes.

- L-ribulose-5-phosphate ⇌ D-Xylulose5-phosphate in the cytosol. L-ribulose-5-phosphate 4-epimerase (EC 5.1.3.4), encoded by cdp:CD241_0143.
- UTP + Glucose-1-phosphate ⇌ PPi + UDP-glucose in the cytosol. GALU (EC 2.7.7.9), encoded by ckp:ckrop_0491.
- 2,5-Dioxopentanoate + H2O + NADP ⇌ NADPH + 2-Oxoglutarate + 2 H+ in the cytosol. 2,5-dioxopentanoate:NADP+ 5-oxidoreductase (EC 1.2.1.26, 1.2.1.3), encoded by sld:T261_0279.
- beta-D-Xylose + NADP ⇌ D-Xylonolactone + NADPH + H+ in the cytosol. D-xylose:NADP+ 1-oxidoreductase (EC 1.1.1.179), encoded by naj:B1756_07875.
- NAD + beta-D-Xylose ⇌ NADH + H+ + D-Xylonolactone in the cytosol. D-xylose:NAD+ 1-oxidoreductase (EC 1.1.1.121), encoded by naj:B1756_07875.

Genes: cdp:CD241_0143, ckp:ckrop_0491, sld:T261_0279, naj:B1756_07875

Subsystem: Pentose and glucuronate interconversions